EMBL GEMs Neoasaia chiangmaiensis NBRC 101099: Alanine and Aspartate Metabolism
Organism: Neoasaia chiangmaiensis NBRC 101099
7 reactions and 10 genes.
The model file names no subsystems; reactions are grouped by the subsystem or pathway that their identifiers have in BiGG, VMH, KEGG or MetaCyc, so a group may be only a fragment of its pathway.

1. Alanine racemase, EC 5.1.1.1
   L-Alanine <-> D-Alanine  (cytosol)
   Genes: WP_077806540.1

2. D-Amino acid dehydrogenase, EC 1.4.99.1
   D-Alanine + FAD + H2O -> FADH2 + Ammonium + Pyruvate  (cytosol)
   Genes: WP_077808388.1

3. L-alanine transaminase, EC 2.6.1.2
   2-Oxoglutarate + L-Alanine <-> L-Glutamate + Pyruvate  (cytosol)
   Genes: WP_077808454.1

4. Aspartate transaminase, EC 2.6.1.1
   2-Oxoglutarate + L-Aspartate <-> L-Glutamate + Oxaloacetate  (cytosol)
   Genes: WP_077807626.1 or WP_077807837.1 or WP_077807838.1 or WP_077807893.1

5. L-asparaginase, EC 3.5.1.38
   L-Asparagine + H2O -> L-Aspartate + Ammonium  (cytosol)
   Genes: WP_077808255.1

6. Asparagine synthase (glutamine-hydrolysing), EC 6.3.5.4
   L-Aspartate + ATP + L-Glutamine + H2O -> AMP + L-Asparagine + L-Glutamate + H+ + Diphosphate  (cytosol)
   Genes: WP_077805973.1

7. L-aspartate oxidase, EC 1.4.3.2
   L-Aspartate + H2O + O2 -> Hydrogen peroxide + Ammonium + Oxaloacetate  (cytosol)
   Genes: WP_077807024.1